Ubiquinone biosynthesis in Craterilacuibacter sinensis

Class: Cofactor biosynthesis. Proteins placed by automatic annotation (unreviewed entries).

Member: 4-hydroxybenzoate polyprenyltransferase (EC 2.5.1.39). Genes: ubiA (GQF02_12390, A0A845BN03)
  all-trans-octaprenyl diphosphate + 4-hydroxybenzoate = 4-hydroxy-3-(all-trans-octaprenyl)benzoate + diphosphate [RHEA:27782]
Member: 2-methoxy-6-polyprenyl-1,4-benzoquinol methylase (EC 2.1.1.201); demethylmenaquinone methyltransferase (EC 2.1.1.163). Genes: ubiE (GQF02_15470, A0A845BUR0)
  a 2-methoxy-6-(all-trans-polyprenyl)benzene-1,4-diol + S-adenosyl-L-methionine = a 5-methoxy-2-methyl-3-(all-trans-polyprenyl)benzene-1,4-diol + S-adenosyl-L-homocysteine + H(+) [RHEA:28286]
  a 2-demethylmenaquinol + S-adenosyl-L-methionine = a menaquinol + S-adenosyl-L-homocysteine + H(+) [RHEA:42640]
Member: 4-hydroxy-3-polyprenylbenzoate decarboxylase (EC 4.1.1.98). Genes: ubiD (GQF02_13900, A0A845BV91)
  a 4-hydroxy-3-(all-trans-polyprenyl)benzoate + H(+) = a 2-(all-trans-polyprenyl)phenol + CO2 [RHEA:41680]
Member: 3-demethylubiquinol 3-O-methyltransferase (EC 2.1.1.64); 2-polyprenyl-6-hydroxyphenol methylase (EC 2.1.1.222). Genes: ubiG (GQF02_01525, A0A845BK71)
  a 3-demethylubiquinol + S-adenosyl-L-methionine = a ubiquinol + S-adenosyl-L-homocysteine + H(+) [RHEA:44380]
  a 3-(all-trans-polyprenyl)benzene-1,2-diol + S-adenosyl-L-methionine = a 2-methoxy-6-(all-trans-polyprenyl)phenol + S-adenosyl-L-homocysteine + H(+) [RHEA:31411]
Member: 3-demethoxyubiquinol 3-hydroxylase (EC 1.14.99.60). Genes: coq7 (GQF02_01435, A0A845BHP7)
  a 5-methoxy-2-methyl-3-(all-trans-polyprenyl)benzene-1,4-diol + AH2 + O2 = a 3-demethylubiquinol + A + H2O [RHEA:50908]
Other members. Genes: ubiV (GQF02_12055, A0A845BM27), GQF02_06590 (A0A845BMZ4), ubiU (GQF02_12060, A0A845BRC0), ubiB (GQF02_15485, A0A845BT44), ubiT (GQF02_12050, A0A845BU64), GQF02_06585 (A0A845BVU6), ubiK (GQF02_11635, A0A845BYN9), ubiJ (GQF02_15480, A0A845C0Y2)
